One subsystem of EMBL GEMs Endozoicomonas atrinae WP70, a genome-scale metabolic model of Endozoicomonas atrinae WP70: 38 reactions and 16 genes.
The model file names no subsystems; reactions are grouped by the subsystem or pathway that their identifiers have in BiGG, VMH, KEGG or MetaCyc, so a group may be only a fragment of its pathway.

- 1,4-alpha-D-glucan [extracellular space] => 1,4-alpha-D-glucan [periplasm]. 1,4-alpha-D-glucan transport via diffusion (extracellular to periplasm) irreversible (EC 2.4.1.161), encoded by WP_066014859.1.
- 3,4-Dihydroxybenzoate [extracellular space] <=> 3,4-Dihydroxybenzoate [periplasm]. 3,4DHBZt2, encoded by WP_066016907.1.
- 3-Methylbutanoic acid [extracellular space] <=> 3-Methylbutanoic acid [periplasm]. 3-methylbutanoic acid transport via diffusion (extracellular to periplasm), encoded by WP_066015541.1.
- Adenosine [extracellular space] <=> Adenosine [periplasm]. Adenosine transport via diffusion (extracellular to periplasm), encoded by WP_066017661.1.
- Arsenate [extracellular space] <=> Arsenate [periplasm]. Arsenate transporter (extracellular to periplasm), encoded by WP_066015541.1.
- Choline sulfate [extracellular space] <=> Choline sulfate [periplasm]. CHOLS LPAREN ex RPAREN, encoded by WP_066013211.1.
- Chloramphenicol [periplasm] + H+ [periplasm] => H+ [cytosol] + Chloramphenicol [extracellular space]. Chloramphenicol transport via TolC system, encoded by WP_066016999.1 and WP_066017000.1 and WP_066018053.1.
- Deoxyadenosine [extracellular space] <=> Deoxyadenosine [periplasm]. Deoxyadenosine transport via diffusion (extracellular to periplasm), encoded by WP_066017661.1.
- Deoxycytidine [extracellular space] <=> Deoxycytidine [periplasm]. Deoxycytidine transport via diffusion (extracellular to periplasm), encoded by WP_066017661.1.
- Dodecanoate (n-C12:0) [extracellular space] => Dodecanoate (n-C12:0) [periplasm]. Fatty acid (dodecanoate) transport via facilitated irreversible diffusion (extracellular to periplasm), encoded by WP_066013049.1 or WP_066017150.1.
- Doxorubicin [periplasm] + H+ [periplasm] => H+ [cytosol] + Doxorubicin [extracellular space]. Doxorubicin transport via TolC system, encoded by WP_066016999.1 and WP_066017000.1 and WP_066018053.1.
- Deoxyuridine [extracellular space] <=> Deoxyuridine [periplasm]. Deoxyuridine transport via diffusion (extracellular to periplasm), encoded by WP_066017661.1.
- Fusidic acid [periplasm] + H+ [periplasm] => H+ [cytosol] + Fusidic acid [extracellular space]. Fusidic acid transport via TolC system, encoded by WP_066016999.1 and WP_066017000.1 and WP_066018053.1.
- Guanine [extracellular space] <=> Guanine [periplasm]. Guanine transport via diffusion (extracellular to periplasm), encoded by WP_066015541.1 or WP_066017661.1.
- Hexadecanoate (n-C16:0) [extracellular space] => Hexadecanoate (n-C16:0) [periplasm]. Hexadecanoate transport via facilitated irreversible diffusion (extracellular to periplasm), encoded by WP_066013049.1 or WP_066017150.1.
- Hexadecenoate (n-C16:1) [extracellular space] => Hexadecenoate (n-C16:1) [periplasm]. Hexadecenoate transport via facilitated irreversible diffusion (extracellular to periplasm), encoded by WP_066013049.1 or WP_066017150.1.
- 4-Hydroxyphenylacetate [extracellular space] <=> 4-Hydroxyphenylacetate [periplasm]. 4-hydroxyphenylacetate transport via diffusion (extracellular to periplasm), encoded by WP_066013485.1 or WP_066016210.1.
- Isobutyrate [extracellular space] <=> Isobutyrate [periplasm]. Isobutyrate transport via diffusion (extracellular to periplasm), encoded by WP_066015541.1.
- Inosine [extracellular space] <=> Inosine [periplasm]. Inosine transport via diffusion (extracellular to periplasm), encoded by WP_066017661.1.
- Maltohexaose [extracellular space] => Maltohexaose [periplasm]. Maltohexaose transport via diffusion (extracellular to periplasm) irreversible, encoded by WP_066014859.1.
- Maltopentaose [extracellular space] => Maltopentaose [periplasm]. MaltopentaoseMaltotriose transport via diffusion (extracellular to periplasm) irreversible, encoded by WP_066014859.1.
- Maltose [extracellular space] => Maltose [periplasm]. MaltoseMaltotriose transport via diffusion (extracellular to periplasm) irreversible, encoded by WP_066014859.1.
- Maltotriose [extracellular space] => Maltotriose [periplasm]. Maltotriose transport via diffusion (extracellular to periplasm) irreversible, encoded by WP_066014859.1.
- Maltotetraose [extracellular space] => Maltotetraose [periplasm]. MaltotetraoseMaltotriose transport via diffusion (extracellular to periplasm) irreversible, encoded by WP_066014859.1.
- H+ [periplasm] + Minocycline [periplasm] => H+ [cytosol] + Minocycline [extracellular space]. Minocycline transport via TolC system, encoded by WP_066016999.1 and WP_066017000.1 and WP_066018053.1.
- Octadecanoate (n-C18:0) [extracellular space] => Octadecanoate (n-C18:0) [periplasm]. Octadecanoate transport via facilitated irreversible diffusion (extracellular to periplasm), encoded by WP_066013049.1 or WP_066017150.1.
- Octadecenoate (n-C18:1) [extracellular space] => Octadecenoate (n-C18:1) [periplasm]. Octadecenoate (n-C18:1) transport via facilitated irreversible diffusion (extracellular to periplasm), encoded by WP_066013049.1 or WP_066017150.1.
- Oxalate [extracellular space] <=> Oxalate [periplasm]. Oxalate:Formate antiporter (extracellular to periplasm), encoded by WP_066015541.1.
- H+ [periplasm] + Salmochelin-S4-Fe-III [extracellular space] => H+ [cytosol] + Salmochelin-S4-Fe-III [periplasm]. Salmochelin S4 Fe III transport via ton system extracellular, encoded by WP_066013996.1 and WP_066015469.1 and WP_066018007.1 and WP_066018009.1.
- Toluene [extracellular space] <=> Toluene [periplasm]. Toluene  outer membrane porin transport, encoded by WP_066015541.1.
- Tetradecanoate (n-C14:0) [extracellular space] => Tetradecanoate (n-C14:0) [periplasm]. Tetradecanoate transport via facilitated irreversible diffusion (extracellular to periplasm), encoded by WP_066013049.1 or WP_066017150.1.
- Tetradecenoate (n-C14:1) [extracellular space] => Tetradecenoate (n-C14:1) [periplasm]. Tetradecenoate transport via facilitated irreversible diffusion (extracellular to periplasm), encoded by WP_066013049.1 or WP_066017150.1.
- H+ [periplasm] + Tetracycline [periplasm] => H+ [cytosol] + Tetracycline [extracellular space]. Tetracycline transport via TolC system, encoded by WP_066016999.1 and WP_066017000.1 and WP_066018053.1.
- Uridine [extracellular space] <=> Uridine [periplasm]. Uridine transport via diffusion (extracellular to periplasm), encoded by WP_066017661.1.
- Novobiocin [extracellular space] <=> Novobiocin [periplasm]. Novobiocin transport via diffusion (extracellular to periplasm), spontaneous (no gene).
- H+ [periplasm] + Novobiocin [periplasm] => H+ [cytosol] + Novobiocin [extracellular space]. Novobiocin transport via TolC system, encoded by WP_066016999.1 and WP_066017000.1 and WP_066018053.1.
- Rifampin [extracellular space] <=> Rifampin [periplasm]. Rifampin transport via diffusion (extracellular to periplasm), spontaneous (no gene).
- H+ [periplasm] + Rifampin [periplasm] => H+ [cytosol] + Rifampin [extracellular space]. Rifampin transport via TolC system, encoded by WP_066016999.1 and WP_066017000.1 and WP_066018053.1.

Subsystem: Transport, Outer Membrane